KBase model GCF_000441555.1: Fatty Acid Degradation
Organism: Candidatus Profftella armatura
3 reactions.
The model file names no subsystems; reactions are grouped by the subsystem or pathway that their identifiers have in BiGG, VMH, KEGG or MetaCyc, so a group may be only a fragment of its pathway.

- 8 NADH + 9 Acetyl-CoA + 7 H2O2 + 9 H+ => 8 H2O + 8 NAD + 7 O2 + 8 CoA + Octadecenoyl-CoA in the cytosol. Fatty acid oxidation (double bond on odd num. carbon), peroxisomal, no gene assigned.
- 6 NADH + 7 Acetyl-CoA + 5 H2O2 + 7 H+ => 6 H2O + 6 NAD + 5 O2 + 6 CoA + Tetradecenoyl-CoA in the cytosol. Fatty acid oxidation (double bond on odd num. carbon), peroxisomal, no gene assigned.
- 2 Acetyl-CoA => CoA + Acetoacetyl-CoA in the cytosol. Acetyl-CoA:acetyl-CoA C-acetyltransferase (EC 2.3.1.9), no gene assigned.